Coenzyme metabolism > tetrapyrrole biosynthesis
Beta vulgaris subsp. vulgaris, MapMan bin assignment (MapMan store resource 534)

Identifier: 7.12
Parent bin: Coenzyme metabolism
Child terms with annotated genes: Coenzyme metabolism > tetrapyrrole biosynthesis > 5-aminolevulinic acid formation (5); Coenzyme metabolism > tetrapyrrole biosynthesis > uroporphyrinogen III formation (3); Coenzyme metabolism > tetrapyrrole biosynthesis > siroheme biosynthesis (3); Coenzyme metabolism > tetrapyrrole biosynthesis > protoporphyrin IX formation (5); Coenzyme metabolism > tetrapyrrole biosynthesis > heme biosynthesis and modification (7)

Coenzyme metabolism > tetrapyrrole biosynthesis > 5-aminolevulinic acid formation (5):
bv7_169680_ipgy bv5_112860_jxux bv7_168740_ittz bv9_215910_xjdz bv1_015990_uqjw

Coenzyme metabolism > tetrapyrrole biosynthesis > uroporphyrinogen III formation (3):
- bv1_007390_sswc
- bv1_013360_dgkt
- bv2_041930_qfdi

Coenzyme metabolism > tetrapyrrole biosynthesis > siroheme biosynthesis (3):
bv2_044390_hrmw, bv5_115500_tegh, bv_008870_gftg

Coenzyme metabolism > tetrapyrrole biosynthesis > protoporphyrin IX formation (5):
bv2_029980_yocq, bv2_045530_egci, bv3_066410_qaju, bv4_085710_gdzh, bv7_178470_drra

Coenzyme metabolism > tetrapyrrole biosynthesis > heme biosynthesis and modification (7):
- bv1_013110_aqtq
- bv2_033330_nrat
- bv3_051760_grws
- bv3_056130_udak
- bv3_060200_ezrp
- bv8_194470_hcmr
- bv9_219840_yadp
